Hydrogen sulfide biosynthesis in Mangrovimonas spongiae

Class: Sulfur metabolism. Proteins placed by automatic annotation (unreviewed entries).

Sub-pathway: sulfite from sulfate
Step 2 of 3: adenylyl-sulfate kinase (EC 2.7.1.25). Genes: cysC (EJA19_01180, A0A428K535)
  adenosine 5'-phosphosulfate + ATP = 3'-phosphoadenylyl sulfate + ADP + H(+) [RHEA:24152]
